One subsystem of EMBL GEMs Clostridium estertheticum subsp estertheticum DSM 8809, a genome-scale metabolic model of Clostridium estertheticum subsp estertheticum DSM 8809: 15 reactions and 16 genes.
The model file names no subsystems; reactions are grouped by the subsystem or pathway that their identifiers have in BiGG, VMH, KEGG or MetaCyc, so a group may be only a fragment of its pathway.

1. Allantoate amidinohydrolase  reversible, EC 3.5.3.4
   Allantoate + H2O <-> (-)-Ureidoglycolate + Urea  (cytosol)

2. Phosphoribosylpyrophosphate synthetase, EC 2.7.6.1
   ATP + Alpha-D-Ribose 5-phosphate <-> AMP + H+ + 5-Phospho-alpha-D-ribose 1-diphosphate  (cytosol)
   Genes: LL032_RS09220

3. ATP phosphoribosyltransferase, EC 2.4.2.17
   ATP + 5-Phospho-alpha-D-ribose 1-diphosphate -> Diphosphate + 1-(5-Phosphoribosyl)-ATP  (cytosol)
   Genes: hisG

4. Phosphoribosyl-ATP pyrophosphatase, EC 3.6.1.31
   H2O + 1-(5-Phosphoribosyl)-ATP -> H+ + Diphosphate + 1-(5-Phosphoribosyl)-AMP  (cytosol)
   Genes: hisE

5. Phosphoribosyl-AMP cyclohydrolase, EC 3.5.4.19
   H2O + 1-(5-Phosphoribosyl)-AMP -> 1-(5-Phosphoribosyl)-5-[(5-phosphoribosylamino)methylideneamino]imidazole-4-carboxamide  (cytosol)
   Genes: hisI

6. 1-(5-phosphoribosyl)-5-[(5-phosphoribosylamino)methylideneamino)imidazole-4-carboxamide isomerase, EC 5.3.1.16
   1-(5-Phosphoribosyl)-5-[(5-phosphoribosylamino)methylideneamino]imidazole-4-carboxamide <-> 5-[(5-phospho-1-deoxyribulos-1-ylamino)methylideneamino]-1-(5-phosphoribosyl)imidazole-4-carboxamide  (cytosol)
   Genes: hisA

7. Imidazole-glycerol-3-phosphate synthase, EC 4.1.3.-
   L-Glutamine + 5-[(5-phospho-1-deoxyribulos-1-ylamino)methylideneamino]-1-(5-phosphoribosyl)imidazole-4-carboxamide -> 5-Amino-1-(5-Phospho-D-ribosyl)imidazole-4-carboxamide + D-erythro-1-(Imidazol-4-yl)glycerol 3-phosphate + L-Glutamate + H+  (cytosol)
   Genes: hisH and hisF

8. Imidazoleglycerol-phosphate dehydratase, EC 4.2.1.19
   D-erythro-1-(Imidazol-4-yl)glycerol 3-phosphate -> H2O + 3-(Imidazol-4-yl)-2-oxopropyl phosphate  (cytosol)
   Genes: hisB

9. Histidinol-phosphate transaminase, EC 2.6.1.9
   L-Glutamate + 3-(Imidazol-4-yl)-2-oxopropyl phosphate -> 2-Oxoglutarate + L-Histidinol phosphate  (cytosol)
   Genes: hisC

10. Histidinol-phosphatase, EC 3.1.3.15
   H2O + L-Histidinol phosphate -> L-Histidinol + Phosphate  (cytosol)
   Genes: WP_071612970.1

11. Histidinol dehydrogenase, EC 1.1.1.23
   H2O + L-Histidinol + 2 NAD+ -> 3 H+ + L-Histidine + 2 NADH  (cytosol)
   Genes: hisD

12. Histidase r, EC 4.3.1.3
   L-Histidine -> Ammonium + Urocanate  (cytosol)
   Genes: hutH

13. Urocanase, EC 4.2.1.49
   H2O + Urocanate -> 4-Imidazolone-5-propanoate  (cytosol)
   Genes: LL032_RS22530

14. Imidazolonepropionase, EC 3.5.2.7
   H2O + 4-Imidazolone-5-propanoate -> H+ + N-Formimidoyl-L-glutamate  (cytosol)
   Genes: hutI or LL032_RS15770

15. Formimidoylglutamase, EC 3.5.3.8
   H+ + H2O + N-Formimidoyl-L-glutamate -> L-Glutamate + Formamide  (cytosol)
   Genes: hutG

Subsystem: Histidine metabolism